L-serine biosynthesis in Flavobacterium akiainvivens

Class: Amino-acid biosynthesis. Proteins placed by automatic annotation (unreviewed entries).

Sub-pathway: L-serine from 3-phospho-D-glycerate
Step 2 of 3: phosphoserine transaminase (EC 2.6.1.52). Genes: serC (AM493_04405, A0A0N0RQJ7)
  O-phospho-L-serine + 2-oxoglutarate = 3-phosphooxypyruvate + L-glutamate [RHEA:14329]
  4-(phosphooxy)-L-threonine + 2-oxoglutarate = (R)-3-hydroxy-2-oxo-4-phosphooxybutanoate + L-glutamate [RHEA:16573]
